Organism: Oryza sativa Kitaake
Source: MapMan bin assignment (PLAZA 5.0)

Genes assigned to this bin (27):
OsKitaake05g287800 OsKitaake09g139200 OsKitaake04g013400 OsKitaake08g170400 OsKitaake12g222200 OsKitaake07g025200 OsKitaake03g098200 OsKitaake01g420500 OsKitaake01g098500 OsKitaake11g083600 OsKitaake11g083800 OsKitaake05g051500 OsKitaake02g009700 OsKitaake09g055300 OsKitaake07g035700 OsKitaake12g222000 OsKitaake08g136000 OsKitaake03g356300 OsKitaake08g196700 OsKitaake04g190400 OsKitaake07g151100 OsKitaake03g036600 OsKitaake04g164500 OsKitaake08g170300 OsKitaake06g200800
OsKitaake01g049500 OsKitaake06g283900

MapMan bin: Protein modification > phosphorylation > TKL protein kinase superfamily > protein kinase (LRR-XI)
Identifier: 18.4.1.11
Parent bin: Protein modification > phosphorylation > TKL protein kinase superfamily
